# Cell cycle organisation > organelle division > mitochondrion and peroxisome division > peroxisomal fission factor (PEX11)

Organism: Carpinus fangiana
Source: MapMan bin assignment (PLAZA 5.0)

Genes assigned to this bin (3):
- Cfa004188
- Cfa008164
- Cfa018433

Identifier: 13.6.2.5
Parent bin: Cell cycle organisation > organelle division > mitochondrion and peroxisome division
